7-cyano-7-deazaguanine biosynthesis in Halomonas alimentaria

Class: Purine metabolism. Proteins placed by automatic annotation (unreviewed entries).

Member: 7-cyano-7-deazaguanine synthase (EC 6.3.4.20). Genes: queC (GRB96_00045, A0A7X5AMD5)
  7-carboxy-7-carbaguanine + NH4(+) + 2 ATP = 7-cyano-7-carbaguanine + 2 AMP + 2 diphosphate + 2 H(+) [RHEA:27982]
